Membrane bioenergetics in Desulfuribacillus stibiiarsenatis MLFW 2
Subsystem of EMBL GEMs Desulfuribacillus stibiiarsenatis MLFW 2, a genome-scale metabolic model of Desulfuribacillus stibiiarsenatis MLFW 2. It holds 3 reactions and 2 genes.
The model file names no subsystems; reactions are grouped by the subsystem or pathway that their identifiers have in BiGG, VMH, KEGG or MetaCyc, so a group may be only a fragment of its pathway.

- FMN + H+ + Nicotinamide adenine dinucleotide phosphate - reduced -> Nicotinamide adenine dinucleotide phosphate + Flavin mononucleotide reduced in the cytosol. FMN reductase  NADPH dependent, encoded by WP_069701205.1.
- 2 H+ [cytosol] + 0.5 O2 [cytosol] + Menaquinol 7 [cytosol] -> H2O [cytosol] + 2 H+ [extracellular space] + Menaquinone 7 [cytosol]. Menaquinol oxidase  71 protons, no gene assigned.
- H+ + Nicotinamide adenine dinucleotide - reduced + Menaquinone 7 -> Nicotinamide adenine dinucleotide + Menaquinol 7 in the cytosol. NADH dehydrogenase  Menaquinone 7  no proton, encoded by WP_069702161.1.

Genes: WP_069701205.1, WP_069702161.1